MYH13
Organism: Homo sapiens

Predicted complexes listed under this subunit:
- DNAJC6, GNAT1, IL1RL2, MYH13 [hu.MAP3]
- DNAJC6, GNAT1, LZTR1, IL1RL2, MYH13 [hu.MAP3]